GDP-L-fucose biosynthesis via de novo pathway in Zizania palustris

Class: Nucleotide-sugar biosynthesis. Proteins placed by automatic annotation (unreviewed entries).

Sub-pathway: GDP-L-fucose from GDP-alpha-D-mannose
Step 2 of 2: GDP-L-fucose synthase (EC 1.1.1.271). Genes: GUJ93_ZPchr0006g41884 (A0A8J5SSY6)
  GDP-beta-L-fucose + NADP(+) = GDP-4-dehydro-alpha-D-rhamnose + NADPH + H(+) [RHEA:18885]
